Organism: Flavisolibacter tropicus LCS9, genome GCF_001644645.1 (Bacteroidota); 9 of 9 orthologous groups of one pathway present.

- LpxA, Acyl-[acyl carrier protein]--UDP-N-acetylglucosamine O-acyltransferase (COG1043; EC 2.3.1.129): SY85_RS12175 (WP_066404834.1, 264 aa)
  a (3R)-hydroxyacyl-[ACP] + UDP-N-acetyl-alpha-D-glucosamine = a UDP-3-O-[(3R)-3-hydroxyacyl]-N-acetyl-alpha-D-glucosamine + holo-[ACP]
- LpxC, UDP-3-O-acyl-N-acetylglucosamine deacetylase (COG0774; EC 3.5.1.108): SY85_RS12170 (WP_066409690.1, 474 aa)
  a UDP-3-O-[(3R)-3-hydroxyacyl]-N-acetyl-alpha-D-glucosamine + H2O = a UDP-3-O-[(3R)-3-hydroxyacyl]-alpha-D-glucosamine + acetate
- LpxD, UDP-3-O-[3-hydroxymyristoyl] glucosamine N-acyltransferase (COG1044; EC 2.3.1.191): SY85_RS00760 (WP_066401325.1, 209 aa), SY85_RS17365 (WP_066406138.1, 314 aa), SY85_RS20150 (WP_066406900.1, 212 aa), SY85_RS20865 (WP_066407253.1, 351 aa)
  a UDP-3-O-[(3R)-3-hydroxyacyl]-alpha-D-glucosamine + a (3R)-hydroxyacyl-[ACP] = a UDP-2-N,3-O-bis[(3R)-3-hydroxyacyl]-alpha-D-glucosamine + holo-[ACP] + H(+)
- LpxB, Lipid A disaccharide synthetase (COG0763; EC 2.4.1.182): SY85_RS08945 (WP_066403710.1, 371 aa)
  a lipid X + a UDP-2-N,3-O-bis[(3R)-3-hydroxyacyl]-alpha-D-glucosamine = a lipid A disaccharide + UDP + H(+)
- LpxK, Tetraacyldisaccharide-1-P 4'-kinase (Lipid A 4'-kinase) (COG1663; EC 2.7.1.130): SY85_RS01220 (WP_066401405.1, 357 aa)
  a lipid A disaccharide + ATP = a lipid IVA + ADP + H(+)
- KdsA, 3-deoxy-D-manno-octulosonic acid (KDO) 8-phosphate synthase (COG2877; EC 2.5.1.55): SY85_RS05570 (WP_066402265.1, 274 aa)
  D-arabinose 5-phosphate + phosphoenolpyruvate + H2O = 3-deoxy-alpha-D-manno-2-octulosonate-8-phosphate + phosphate
- KdsB, CMP-2-keto-3-deoxyoctulosonic acid synthetase (COG1212; EC 2.7.7.38): SY85_RS16090 (WP_066405908.1, 238 aa)
  3-deoxy-alpha-D-manno-oct-2-ulosonate + CTP = CMP-3-deoxy-beta-D-manno-octulosonate + diphosphate
- KdtA, 3-deoxy-D-manno-octulosonic-acid transferase (COG1519; EC 2.4.99.12;EC 2.4.99.13): SY85_RS06880 (WP_158512943.1, 402 aa)
  a lipid IVA + CMP-3-deoxy-beta-D-manno-octulosonate = an alpha-Kdo-(2->6)-lipid IVA + CMP + H(+); an alpha-Kdo-(2->6)-lipid IVA + CMP-3-deoxy-beta-D-manno-octulosonate = an alpha-Kdo-(2->4)-alpha-Kdo-(2->6)-lipid IVA + CMP + H(+)
- LpxP, Palmitoleoyl-ACP: Kdo2-lipid-IV acyltransferase (COG1560; EC 2.3.1.242): SY85_RS12270 (WP_066404858.1, 292 aa)
  (9Z)-hexadecenoyl-[ACP] + alpha-Kdo-(2->4)-alpha-Kdo-(2->6)-lipid IVA (E. coli) = (9Z)-hexadecenoyl-(Kdo)2-lipid IVA (E. coli) + holo-[ACP]

Pathway or system: Lipid A biosynthesis.
